MapMan bin: Carbohydrate metabolism > nucleotide sugar biosynthesis > UDP-D-galacturonic acid biosynthesis
Species: Hordeum vulgare
Database: MapMan bin assignment (PLAZA 5.0)
Identifier: 3.13.4
Parent bin: Carbohydrate metabolism > nucleotide sugar biosynthesis
Child terms with annotated genes: Carbohydrate metabolism > nucleotide sugar biosynthesis > UDP-D-galacturonic acid biosynthesis > UDP-D-glucuronic acid 4-epimerase (5); Carbohydrate metabolism > nucleotide sugar biosynthesis > UDP-D-galacturonic acid biosynthesis > salvage biosynthesis (1)

Carbohydrate metabolism > nucleotide sugar biosynthesis > UDP-D-galacturonic acid biosynthesis > UDP-D-glucuronic acid 4-epimerase (5):
- Horvu_MOREX_4H01G351200
- Horvu_MOREX_5H01G443100
- Horvu_MOREX_6H01G531400
- Horvu_MOREX_7H01G172200
- Horvu_MOREX_7H01G320600

Carbohydrate metabolism > nucleotide sugar biosynthesis > UDP-D-galacturonic acid biosynthesis > salvage biosynthesis (1):
Horvu_MOREX_2H01G615900
